Organism: Erythrobacter litoralis. Proteins placed by automatic annotation (unreviewed entries).

Sub-pathway: L-leucine from 3-methyl-2-oxobutanoate
Step 1 of 4: 2-isopropylmalate synthase (EC 2.3.3.13). Genes: leuA (EH32_07015, A0A074MZL7)
  3-methyl-2-oxobutanoate + acetyl-CoA + H2O = (2S)-2-isopropylmalate + CoA + H(+) [RHEA:21524]
Step 2 of 4: 3-isopropylmalate dehydratase (EC 4.2.1.33). Genes: leuC (EH32_13455, A0A074MDA1), leuD (EH32_13465, A0A074MLR4), EH32_08655 (A0A074MTC6)
  (2R,3S)-3-isopropylmalate = (2S)-2-isopropylmalate [RHEA:32287]
Step 3 of 4: 3-isopropylmalate dehydrogenase (EC 1.1.1.85). Genes: leuB (EH32_15760, A0A074MD29)
  (2R,3S)-3-isopropylmalate + NAD(+) = 4-methyl-2-oxopentanoate + CO2 + NADH [RHEA:32271]
Step 4 of 4: branched-chain-amino-acid transaminase (EC 2.6.1.42). Genes: EH32_15795 (A0A074MLI4)
  L-leucine + 2-oxoglutarate = 4-methyl-2-oxopentanoate + L-glutamate [RHEA:18321]
  L-valine + 2-oxoglutarate = 3-methyl-2-oxobutanoate + L-glutamate [RHEA:24813]
  L-isoleucine + 2-oxoglutarate = (S)-3-methyl-2-oxopentanoate + L-glutamate [RHEA:24801]

Pathway: L-leucine biosynthesis (amino-acid biosynthesis) in Erythrobacter litoralis.
